Dafachronic acid biosynthesis in Kryptolebias marmoratus

Class: Steroid hormone biosynthesis. Proteins placed by automatic annotation (unreviewed entries).

Member: cholesterol 7-desaturase (EC 1.14.19.21). Genes: ENSKMAG00000015819.1 (A0A3Q3AW42)
  cholesterol + NADPH + O2 + H(+) = 7-dehydrocholesterol + NADP(+) + 2 H2O [RHEA:45024]
  cholesterol + NADH + O2 + H(+) = 7-dehydrocholesterol + NAD(+) + 2 H2O [RHEA:51644]
